EMBL GEMs Microbacteriaceae bacterium Alg239 V181: Glycolysis / Gluconeogenesis
Organism: Microbacteriaceae bacterium Alg239 V181
23 reactions and 34 genes.
The model file names no subsystems; reactions are grouped by the subsystem or pathway that their identifiers have in BiGG, VMH, KEGG or MetaCyc, so a group may be only a fragment of its pathway.

1. Alcohol dehydrogenase (ethanol, NADP) (ALCD2y), EC 1.1.1.1, 1.1.1.184, 1.1.1.2
   Ethanol + NADP+ ⇌ Acetaldehyde + H+ + NADPH  (cytosol)
   Genes: WP_071044003.1 or WP_071045294.1

2. Enolase (ENO), EC 4.2.1.11
   D-Glycerate 2-phosphate ⇌ H2O + Phosphoenolpyruvate  (cytosol)
   Genes: WP_071042868.1

3. Pyruvate kinase (PYK), EC 2.7.1.40
   ADP + H+ + Phosphoenolpyruvate → ATP + Pyruvate  (cytosol)
   Genes: WP_071043423.1 or WP_071043520.1

4. L-lactate dehydrogenase (LDH_L), EC 1.1.1.27
   L-Lactate + NAD+ ⇌ H+ + NADH + Pyruvate  (cytosol)
   Genes: WP_071044397.1 or WP_071045109.1

5. Pyruvate dehydrogenase (PDH), EC 2.3.1.12
   CoA + NAD+ + Pyruvate → Acetyl-CoA + CO2 + NADH  (cytosol)
   Genes: WP_071043427.1 and WP_071043438.1 and WP_071043696.1

6. Phosphoenolpyruvate synthase (PPS), EC 2.7.9.2
   ATP + H2O + Pyruvate → AMP + 2 H+ + Phosphoenolpyruvate + Phosphate  (cytosol)
   Genes: WP_071045216.1

7. Fructose-bisphosphate aldolase (FBA), EC 4.1.2.13
   D-Fructose 1,6-bisphosphate ⇌ Dihydroxyacetone phosphate + Glyceraldehyde 3-phosphate  (cytosol)
   Genes: WP_071042893.1

8. Triose-phosphate isomerase (TPI), EC 5.3.1.1
   Dihydroxyacetone phosphate ⇌ Glyceraldehyde 3-phosphate  (cytosol)
   Genes: WP_071043590.1 or WP_071043591.1 or WP_071044992.1

9. Fructose 6-phosphate aldolase (F6PA), EC 4.1.2
   D-Fructose 6-phosphate ⇌ Dihydroxyacetone + Glyceraldehyde 3-phosphate  (cytosol)
   Genes: WP_071045451.1

10. Glyceraldehyde-3-phosphate dehydrogenase (GAPD), EC 1.2.1.59
   Glyceraldehyde 3-phosphate + NAD+ + Phosphate ⇌ 3-Phospho-D-glyceroyl phosphate + H+ + NADH  (cytosol)
   Genes: WP_071043592.1

11. Phosphoglycerate kinase (PGK), EC 2.7.2.3
   3-Phospho-D-glycerate + ATP ⇌ 3-Phospho-D-glyceroyl phosphate + ADP  (cytosol)
   Genes: WP_071043591.1

12. Fructose-bisphosphatase (FBP), EC 3.1.3.11
   D-Fructose 1,6-bisphosphate + H2O → D-Fructose 6-phosphate + Phosphate  (cytosol)
   Genes: WP_071042894.1 or WP_071043387.1

13. Glucose 6 phosphate isomerase (G6PI3), EC 5.3.1.9
   Beta D glucose 6 phosphate ⇌ D-Fructose 6-phosphate  (cytosol)
   Genes: WP_071043584.1

14. Glucose-6-phosphate isomerase (PGI), EC 5.3.1.9
   D-Glucose 6-phosphate ⇌ D-Fructose 6-phosphate  (cytosol)
   Genes: WP_071043584.1 or WP_071045653.1

15. Glycine-cleavage complex (GCCc), EC 1.8.1.4
   NAD+ + Dihydrolipolprotein → H+ + NADH + Lipoylprotein  (cytosol)
   Genes: WP_071044615.1 and WP_071044705.1

16. Hexokinase (D-glucose:ATP) (HEX1), EC 2.7.1.2
   ATP + D-Glucose → ADP + D-Glucose 6-phosphate + H+  (cytosol)
   Genes: WP_071043687.1 or WP_071044200.1 or WP_083336489.1

17. PEPCK re (PEPCK_re), EC 4.1.1.32
   GTP + Oxaloacetate → CO2 + GDP + Phosphoenolpyruvate  (cytosol)
   Genes: WP_071044666.1

18. Phosphoglycerate mutase (PGM), EC 5.4.2.12
   D-Glycerate 2-phosphate ⇌ 3-Phospho-D-glycerate  (cytosol)
   Genes: WP_071043552.1 or WP_071044449.1 or WP_071044890.1

19. 1,4-alpha-glucan branching enzyme (glycogen -> bglycogen) (GLBRAN2), EC 2.4.1.18
   Glycogen → Branching glycogen  (cytosol)
   Genes: WP_071043251.1

20. Glycogen debranching enzyme (bglycogen -> glycogen) (GLDBRAN2), EC 2.4.1.18
   Branching glycogen → Glycogen  (cytosol)
   Genes: WP_071045059.1

21. Glycogen phosphorylase (GLCP)
   Glycogen + Phosphate → D-Glucose 1-phosphate  (cytosol)
   Genes: WP_071043251.1

22. Glucose-1-phosphate adenylyltransferase (GLGC), EC 2.7.7.27
   ATP + D-Glucose 1-phosphate + H+ → ADPglucose + Diphosphate  (cytosol)
   Genes: WP_071043564.1 or WP_071044517.1

23. Glycogen synthase (ADPGlc) (GLCS1), EC 2.4.1.21
   ADPglucose → ADP + Glycogen + H+  (cytosol)

Genes: WP_071044003.1, WP_071045294.1, WP_071042868.1, WP_071045451.1, WP_071042893.1, WP_071042894.1, WP_071043387.1, WP_071043584.1, WP_071043592.1, WP_071044615.1, WP_071044705.1, WP_071043251.1, WP_071045059.1, WP_071043564.1, WP_071044517.1, WP_071043687.1, WP_071044200.1, WP_083336489.1, WP_071044397.1, WP_071045109.1, WP_071043427.1, WP_071043438.1, WP_071043696.1, WP_071044666.1, WP_071045653.1, WP_071043591.1, WP_071043552.1, WP_071044449.1, WP_071044890.1, WP_071045216.1, WP_071043423.1, WP_071043520.1, WP_071043590.1, WP_071044992.1